Organism: Gossypium hirsutum
Source: MapMan bin assignment (PLAZA 5.0)

Genes assigned to this bin (2):
- Gohir.D11G063800
- Gohir.A11G059700

MapMan bin: Lipid metabolism > lipid degradation > fatty acid degradation > glyoxylate cycle > citrate synthase
Identifier: 5.7.3.6.1
Parent bin: Lipid metabolism > lipid degradation > fatty acid degradation > glyoxylate cycle
